A KEGG organism pathway
Organism: Agrilutibacter solisilvae (Prokaryotes > Bacteria > other Gammaproteobacteria > Agrilutibacter)
The steps and any description are KEGG's general ones. This genome's genes are matched to them by orthology.
Only part of this genome's gene assignments is listed here.

## Interactions and regulation (reference wiring, genes placed by orthology)
  Key: -> activation, -| inhibition, => induced expression, =| repressed expression, --- binding, -+- dissociation, ..> indirect effect, -/- lost interaction, ... state change.
  the complex of fliN + fliM + fliG ..> motD

## Genes
  fliG (I8J32_012755): flagellar motor switch protein FliG [K02410]
  fliM (I8J32_012725): flagellar motor switch protein FliM [K02416]
  fliN (I8J32_012720): flagellar motor switch protein FliN [K02417]
  motD (I8J32_012650): chemotaxis protein MotB [K02557]
  cheD (I8J32_012590): chemotaxis protein CheD [K03411; EC 3.5.1.44]
  I8J32_012665: protein phosphatase CheZ [K03414]

The pathway described above: Bacterial chemotaxis - Agrilutibacter solisilvae
KEGG pathway lsf02030
Class: Cellular Processes > Cell motility
